MapMan bin: Protein biosynthesis > organelle machinery > translation elongation > elongation factor (EF-Tu)
Species: Cardamine hirsuta
Database: MapMan bin assignment (PLAZA 5.0)
Identifier: 17.7.4.1
Parent bin: Protein biosynthesis > organelle machinery > translation elongation

Genes assigned to this bin (3):
- CARHR002710
- CARHR227180
- CARHR251300
